Organism: Mus musculus (translated from human by orthology)
Evidence: text mining, prediction, high-throughput screens or automatic expansion of pathway diagrams; not curated as such by hand

Text-mined or predicted regulation:
- Transcription factors without a cited paper, each regulates transcription of [this gene product]: Ar, Cebpa, Ctcf, Egr1, Foxa1, Runx1, Sox2, Stat1, Tfap2c [PAZAR, DoRothEA confidence D]

Target: Marchf11
Identifier: Q8CBH7
Protein name: E3 ubiquitin-protein ligase MARCHF11